A KEGG organism pathway
Organism: Dasypus novemcinctus (nine-banded armadillo) (Eukaryotes > Animals > Mammals > other Eutheria)
Derived from the reference map by orthology, which does not show that the pathway is active here.

## Interactions and regulation (reference wiring, genes placed by orthology)
  Key: -> activation, -| inhibition, => induced expression, =| repressed expression, --- binding, -+- dissociation, ..> indirect effect, -/- lost interaction, ... state change.
  Triiodothyronine -> the complex of ITGB3 + ITGAV
  the complex of ITGB3 + ITGAV -> PLCB3 group (PLCB3, PLCB4, PLCB1, PLCB2, PLCD3, PLCD1, PLCE1, PLCG1, PLCG2, PLCZ1); HRAS group (HRAS, KRAS, NRAS, 101414240 [NRAS]) (indirect effect)
  HRAS group -> RAF1
  RAF1 -> MAP2K1/MAP2K2 (phosphorylation)
  MAP2K1/MAP2K2 -> MAPK1/MAPK3 (phosphorylation)
  MAPK1/MAPK3 -> STAT1; TP53; ESR1; THRB (phosphorylation)
  MAPK1/MAPK3 -> ATP1A3 group (ATP1A3, ATP1A1, ATP1A4, ATP1A2, ATP1B4, ATP1B1, ATP1B2, ATP1B3)
  PLCB3 group -> D-myo-Inositol 1,4,5-trisphosphate; Diacylglycerol
  Diacylglycerol -> PRKCA/PRKCB/PRKCG
  PRKCA/PRKCB/PRKCG -> MAPK1/MAPK3 (indirect effect)
  PRKCA/PRKCB/PRKCG -> SLC9A1 (phosphorylation)
  3',5'-Cyclic AMP -> PRKACB/PRKACA/101413809 [PKA]
  PRKACB/PRKACA/101413809 [PKA] -> MAP2K1/MAP2K2
  the complex of NCOR1 + SIN3A + HDAC1/HDAC2/HDAC3 --- the complex of THRA/THRB/101440151 [THRA] + RXRA/RXRB/RXRG
  Triiodothyronine --- THRA/THRB/101440151 [THRA]
  Thyroxine -> the complex of ITGB3 + ITGAV
  Calcium cation -> PRKCA/PRKCB/PRKCG
  the complex of KAT2B/KAT2A + NCOA1/NCOA2/NCOA3 + CREBBP/EP300 --- the complex of THRA/THRB/101440151 [THRA] + RXRA/RXRB/RXRG
  the complex of MED4 group (MED4, MED12L, MED12, MED13, MED13L, MED14, MED16, MED17, MED24, MED27, MED30) + MED1 + MED4 group --- the complex of THRA/THRB/101440151 [THRA] + RXRA/RXRB/RXRG
  Triiodothyronine -> the complex of ITGB3 + ITGAV
  the complex of ITGB3 + ITGAV -> SRC
  SRC -> PIK3CB group (PIK3CB, PIK3CD, PIK3CA, PIK3R3, PIK3R2, PIK3R1) (phosphorylation)
  PIK3CB group -> ATP1A3 group (indirect effect)
  PIK3CB group -> Phosphatidylinositol-3,4,5-trisphosphate
  PIK3CB group -> THRA/101440151 [THRA]
  PIK3CB group => RCAN2; HIF1A (indirect effect)
  Phosphatidylinositol-3,4,5-trisphosphate -> AKT2/AKT3/AKT1
  AKT2/AKT3/AKT1 -> MDM2; TBC1D4; PFKFB2 (phosphorylation)
  AKT2/AKT3/AKT1 -| GSK3B; TSC2; BAD; FOXO1/105745292 [FOXO1]; CASP9 (phosphorylation)
  TSC2 -| RHEB
  RHEB -> MTOR
  GSK3B -| CTNNB1 (phosphorylation)
  MDM2 -| TP53
  HIF1A => SLC2A1; PFKP/PFKM/PFKL
  THRB => CCND1; GATA4; RCAN1; HIF1A; MYC; MYH7/101427411 [MYH6_7]; ATP2A2/ATP2A1/ATP2A3; PLN; WNT4; CTNNB1
  Triiodothyronine --- THRB; THRA/101440151 [THRA]
  THRB -> PIK3CB group
  PDPK1 -> AKT2/AKT3/AKT1
  THRA/101440151 [THRA] => MYH7/101427411 [MYH6_7]; ATP2A2/ATP2A1/ATP2A3; PLN; WNT4; CTNNB1; NOTCH1/NOTCH2/NOTCH4; BMP4
  Thyroxine --- THRA/101440151 [THRA]
  THRA/101440151 [THRA] -> ACTG1 group (ACTG1, 101411761 [ACTB_G1], 101428967 [ACTB_G1], 101440550 [ACTB_G1], 101442163 [ACTB_G1])

## Genes
  WNT4 (101425823): protein Wnt-4 [K00408]
  PFKP (101411321): ATP-dependent 6-phosphofructokinase, platelet type isoform X1 [K00850; EC 2.7.1.11]
  PFKM (101431913): LOW QUALITY PROTEIN: ATP-dependent 6-phosphofructokinase, muscle type [K00850; EC 2.7.1.11]
  PFKL (101441339): ATP-dependent 6-phosphofructokinase, liver type-like [K00850; EC 2.7.1.11]
  PIK3CB (101426945): phosphatidylinositol 4,5-bisphosphate 3-kinase catalytic subunit beta isoform [K00922; EC 2.7.1.153]
  PIK3CD (101443761): phosphatidylinositol 4,5-bisphosphate 3-kinase catalytic subunit delta isoform isoform X1 [K00922; EC 2.7.1.153]
  PIK3CA (101444276): phosphatidylinositol 4,5-bisphosphate 3-kinase catalytic subunit alpha isoform [K00922; EC 2.7.1.153]
  PLCG1 (101411498): 1-phosphatidylinositol 4,5-bisphosphate phosphodiesterase gamma-1 [K01116; EC 3.1.4.11]
  ATP1A3 (101413464): sodium/potassium-transporting ATPase subunit alpha [K01539; EC 7.2.2.13]
  ATP1A1 (101416281): LOW QUALITY PROTEIN: sodium/potassium-transporting ATPase subunit alpha-1 [K01539; EC 7.2.2.13]
  ATP1A4 (101444307): sodium/potassium-transporting ATPase subunit alpha-4 [K01539; EC 7.2.2.13]
  ATP1A2 (101445509): sodium/potassium-transporting ATPase subunit alpha [K01539; EC 7.2.2.13]
  ATP1B4 (101412342): protein ATP1B4 isoform X1 [K01540]
  ATP1B1 (101412798): sodium/potassium-transporting ATPase subunit beta-1 [K01540]
  ATP1B2 (101415633): sodium/potassium-transporting ATPase subunit beta-2 [K01540]
  ATP1B3 (101438577): sodium/potassium-transporting ATPase subunit beta-3 isoform X1 [K01540]
  101438480: type I thyroxine 5'-deiodinase [K01562; EC 1.21.99.4]
  CTNNB1 (101418767): catenin beta-1 [K02105]
  BAD (101414407): bcl2-associated agonist of cell death [K02158]
  NOTCH1 (101426255): LOW QUALITY PROTEIN: neurogenic locus notch homolog protein 1 [K02599]
  PIK3R3 (101423744): phosphatidylinositol 3-kinase regulatory subunit gamma [K02649]
  PIK3R2 (101433347): phosphatidylinositol 3-kinase regulatory subunit beta [K02649]
  PIK3R1 (101435351): phosphatidylinositol 3-kinase regulatory subunit alpha isoform X1 [K02649]
  PRKCA (101447838): protein kinase C alpha type isoform X1 [K02677; EC 2.7.11.13]
  HRAS (101419480): GTPase HRas isoform X1 [K02833]
  GSK3B (101417330): glycogen synthase kinase-3 beta isoform X1 [K03083; EC 2.7.11.26]
  101413809: cAMP-dependent protein kinase type 2 [K04345; EC 2.7.11.11]
  PRKACB (101423692): LOW QUALITY PROTEIN: cAMP-dependent protein kinase catalytic subunit beta [K04345; EC 2.7.11.11]
  PRKACA (101445596): uncharacterized protein LOC101445596 [K04345; EC 2.7.11.11]
  RAF1 (101421211): RAF proto-oncogene serine/threonine-protein kinase isoform X1 [K04366; EC 2.7.11.1]
  MAP2K1 (101435268): dual specificity mitogen-activated protein kinase kinase 1 isoform X1 [K04368; EC 2.7.12.2]
  MAP2K2 (101420546): mitogen-activated protein kinase kinase 2 [K04369; EC 2.7.12.2]
  MAPK1 (101430570): mitogen-activated protein kinase 1 [K04371; EC 2.7.11.24]
  MAPK3 (101435742): mitogen-activated protein kinase 3 [K04371; EC 2.7.11.24]
  MYC (101411312): myc proto-oncogene protein isoform X1 [K04377]
  CASP9 (101432519): caspase-9 [K04399; EC 3.4.22.62]
  TP53 (101416069): cellular tumor antigen p53 [K04451]
  AKT2 (101419022): RAC-beta serine/threonine-protein kinase isoform X1 [K04456; EC 2.7.11.1]
  AKT3 (101428799): RAC-gamma serine/threonine-protein kinase isoform X1 [K04456; EC 2.7.11.1]
  AKT1 (101445813): RAC-alpha serine/threonine-protein kinase [K04456; EC 2.7.11.1]
  CREBBP (101419186): LOW QUALITY PROTEIN: CREB-binding protein [K04498; EC 2.3.1.48]
  EP300 (101443141): LOW QUALITY PROTEIN: histone acetyltransferase p300 [K04498; EC 2.3.1.48]
  CCND1 (101420648): G1/S-specific cyclin-D1 [K04503]
  NCOR1 (101440444): LOW QUALITY PROTEIN: nuclear receptor corepressor 1 [K04650]
  BMP4 (101420561): bone morphogenetic protein 4 isoform X1 [K04662]
  THRA (101417357): thyroid hormone receptor alpha [K05547]
  101440151: thyroid hormone receptor alpha-like [K05547]
  101411761: actin, clone 302-like [K05692]
  ACTG1 (101419023): actin, cytoplasmic 1 [K05692]
  101428967: actin, cytoplasmic 1-like [K05692]
  101440550: LOW QUALITY PROTEIN: actin, clone 302-like [K05692]
  101442163: actin, clone 302-like [K05692]
  SRC (101426457): proto-oncogene tyrosine-protein kinase Src [K05704; EC 2.7.10.2]
  SLC9A1 (101430812): sodium/hydrogen exchanger 1 [K05742]
  PLN (101420793): cardiac phospholamban [K05852]
  ATP2A2 (101417556): sarcoplasmic/endoplasmic reticulum calcium ATPase 2 [K05853; EC 7.2.2.10]
  ATP2A1 (101420660): sarcoplasmic/endoplasmic reticulum calcium ATPase 1 [K05853; EC 7.2.2.10]
  ATP2A3 (101441300): sarcoplasmic/endoplasmic reticulum calcium ATPase 3 [K05853; EC 7.2.2.10]
  PLCD3 (101419780): 1-phosphatidylinositol 4,5-bisphosphate phosphodiesterase delta-3 isoform X1 [K05857; EC 3.1.4.11]
  PLCD1 (101443322): 1-phosphatidylinositol 4,5-bisphosphate phosphodiesterase delta-1 [K05857; EC 3.1.4.11]
  PLCB3 (101413654): 1-phosphatidylinositol 4,5-bisphosphate phosphodiesterase beta-3 isoform X2 [K05858; EC 3.1.4.11]
  PLCB4 (101419878): LOW QUALITY PROTEIN: 1-phosphatidylinositol 4,5-bisphosphate phosphodiesterase beta-4 [K05858; EC 3.1.4.11]
  PLCB1 (101420315): 1-phosphatidylinositol 4,5-bisphosphate phosphodiesterase beta-1 isoform X1 [K05858; EC 3.1.4.11]
  PLCB2 (101427179): 1-phosphatidylinositol 4,5-bisphosphate phosphodiesterase beta-2 isoform X2 [K05858; EC 3.1.4.11]
  PLCG2 (101428386): LOW QUALITY PROTEIN: 1-phosphatidylinositol 4,5-bisphosphate phosphodiesterase gamma-2 [K05859; EC 3.1.4.11]
  PLCE1 (101438594): LOW QUALITY PROTEIN: 1-phosphatidylinositol 4,5-bisphosphate phosphodiesterase epsilon-1-like [K05860; EC 3.1.4.11]
  PLCZ1 (101432969): LOW QUALITY PROTEIN: 1-phosphatidylinositol 4,5-bisphosphate phosphodiesterase zeta-1 [K05861; EC 3.1.4.11]
  KAT2B (101427430): histone acetyltransferase KAT2B [K06062; EC 2.3.1.48]
  KAT2A (101439820): histone acetyltransferase KAT2A isoform X3 [K06062; EC 2.3.1.48]
  HDAC1 (101425169): histone deacetylase 1 [K06067; EC 3.5.1.98]
  HDAC2 (101431300): histone deacetylase 2 [K06067; EC 3.5.1.98]
  PDPK1 (101432391): 3-phosphoinositide-dependent protein kinase 1 isoform X1 [K06276; EC 2.7.11.1]
  ITGAV (101438715): integrin alpha-V isoform X1 [K06487]
  ITGB3 (101436471): integrin beta-3 [K06493]
  MDM2 (101418463): E3 ubiquitin-protein ligase Mdm2 isoform X1 [K06643; EC 2.3.2.27]
  FOXO1 (101412377): forkhead box protein O1 [K07201]
  105745292: LOW QUALITY PROTEIN: forkhead box protein O1-like [K07201]
  MTOR (101434069): LOW QUALITY PROTEIN: serine/threonine-protein kinase mTOR [K07203; EC 2.7.11.1]
  TSC2 (101413281): tuberin [K07207]
  RHEB (101417998): GTP-binding protein Rheb [K07208]
  SLC2A1 (101411329): solute carrier family 2, facilitated glucose transporter member 1 [K07299]
  DIO3 (101414989): thyroxine 5-deiodinase [K07754; EC 1.21.99.3]
  KRAS (101412233): GTPase KRas isoform X4 [K07827]
  101414240: LOW QUALITY PROTEIN: GTPase NRas-like [K07828]
  NRAS (101430817): GTPase NRas [K07828]
  SLC16A10 (101445027): MFS transporter, MCT family, solute carrier family 16 (monocarboxylic acid transporters), member 10 [K08187]
  SLC16A2 (101433138): MFS transporter, MCT family, solute carrier family 16 (monocarboxylic acid transporters), member 2 [K08231]
  HIF1A (101443806): hypoxia-inducible factor 1-alpha isoform X1 [K08268]
  THRB (101412023): thyroid hormone receptor beta isoform X1 [K08362]
  RXRA (101411907): retinoic acid receptor RXR-alpha isoform X2 [K08524]
  RXRB (101414688): LOW QUALITY PROTEIN: retinoic acid receptor RXR-beta [K08525]
  RXRG (101428198): retinoic acid receptor RXR-gamma isoform X1 [K08526]
  ESR1 (101413338): estrogen receptor isoform X1 [K08550]
  SLCO1C1 (101427706): solute carrier organic anion transporter family, member 1C [K08747]
  NCOA1 (101432707): nuclear receptor coactivator 1 isoform X1 [K09101; EC 2.3.1.48]
  GATA4 (101420424): transcription factor GATA-4 isoform X1 [K09183]
  STAT1 (101436399): signal transducer and activator of transcription 1-alpha/beta [K11220]
  NCOA2 (101411961): LOW QUALITY PROTEIN: nuclear receptor coactivator 2 [K11255]
  NCOA3 (101416786): nuclear receptor coactivator 3 isoform X1 [K11256; EC 2.3.1.48]
  HDAC3 (101413155): histone deacetylase 3 [K11404; EC 3.5.1.98]
  SIN3A (101440707): LOW QUALITY PROTEIN: paired amphipathic helix protein Sin3a [K11644]
  MED17 (101430927): mediator of RNA polymerase II transcription subunit 17 [K15133]
  MED30 (101416800): mediator of RNA polymerase II transcription subunit 30 [K15143]
  MED1 (101425935): mediator of RNA polymerase II transcription subunit 1 [K15144]
  MED4 (101443470): mediator of RNA polymerase II transcription subunit 4 isoform X2 [K15146]
  MED14 (101441209): mediator of RNA polymerase II transcription subunit 14 [K15156]
  MED16 (101412969): mediator of RNA polymerase II transcription subunit 16 [K15159]
  MED12L (101434348): mediator of RNA polymerase II transcription subunit 12-like protein [K15162]
  MED12 (101443245): LOW QUALITY PROTEIN: mediator of RNA polymerase II transcription subunit 12 [K15162]
  MED13 (101431104): LOW QUALITY PROTEIN: mediator of RNA polymerase II transcription subunit 13 [K15164]
  MED13L (101445623): mediator of RNA polymerase II transcription subunit 13-like isoform X1 [K15164]
  MED24 (101432769): mediator of RNA polymerase II transcription subunit 24 [K15167]
  MED27 (101432031): mediator of RNA polymerase II transcription subunit 27 [K15170]
  101427411: LOW QUALITY PROTEIN: myosin-6 [K17751]
  MYH7 (101442595): LOW QUALITY PROTEIN: myosin-7 [K17751]
  RCAN1 (101442594): calcipressin-1 isoform X1 [K17901]
  TBC1D4 (101412937): TBC1 domain family member 4 isoform X1 [K17902]
  RCAN2 (101426361): calcipressin-2 [K17903]
  DIO2 (101440823): type II thyroxine 5'-deiodinase [K17904; EC 1.21.99.4]
  PFKFB2 (101422806): 6-phosphofructo-2-kinase / fructose-2,6-biphosphatase 2 [K19029; EC 2.7.1.105, 3.1.3.46]
  PRKCB (101421680): protein kinase C beta type isoform X1 [K19662; EC 2.7.11.13]
  PRKCG (101447351): protein kinase C gamma type isoform X1 [K19663; EC 2.7.11.13]
  NOTCH2 (101438192): neurogenic locus notch homolog protein 2 [K20994]
  NOTCH4 (101439225): neurogenic locus notch homolog protein 4 [K20996]

The pathway described above: Thyroid hormone signaling pathway - Dasypus novemcinctus (nine-banded armadillo)
KEGG pathway dnm04919
Class: Organismal Systems > Endocrine system
